One subsystem of EMBL GEMs Haematomicrobium sanguinis DSM 21259, a genome-scale metabolic model of Haematomicrobium sanguinis DSM 21259: 6 reactions and 4 genes.
The model file names no subsystems; reactions are grouped by the subsystem or pathway that their identifiers have in BiGG, VMH, KEGG or MetaCyc, so a group may be only a fragment of its pathway.

1. Acetylornithine deacetylase, EC 3.5.1.14, 3.5.1.16
   N2-Acetyl-L-ornithine + H2O → Acetate + L Ornithine  (cytosol)
   Genes: WP_026530693.1

2. Ornithine transacetylase, EC 2.3.1.35
   N2-Acetyl-L-ornithine + L-Glutamate ⇌ N-Acetyl-L-glutamate + L Ornithine  (cytosol)

3. Imidazolonepropionase, EC 3.5.2, 3.5.2.7
   H2O + 4-Imidazolone-5-propanoate → N-Formimidoyl-L-glutamate  (cytosol)
   Genes: WP_026529860.1

4. Tryptophanase  L cysteine, EC 4.4.1.1, 4.4.1.28, 4.4.1.8
   L-Cysteine + H2O → H+ + Hydrogen sulfide + Ammonium + Pyruvate  (cytosol)
   Genes: WP_026531274.1

5. L methionine S oxide reductase  trdrd, EC 1.8.4.13, 1.8.4.14
   Reduced thioredoxin + L Methionine S oxide → H2O + L-Methionine + Oxidized thioredoxin  (cytosol)
   Genes: WP_026530810.1

6. L methionine S oxide reductase  H2O2
   Hydrogen peroxide + L-Methionine → H2O + L Methionine S oxide  (cytosol)
   Genes: WP_026530810.1

Subsystem: Amino acids and related molecules